Clusters of the STRING functional association network
Organism: Aeromonas hydrophila subsp. hydrophila ATCC 7966

Mixed, incl. TonB-dependent siderophore receptor, and Aminoacyl-tRNA editing domain: AHA_RS05695, AHA_RS09860, AHA_RS09865, AHA_RS12220, AHA_RS19450
Mixed, incl. Acyl carrier activity, and Lipopolysaccharide biosynthetic process: pseB, flmB, AHA_RS21060, AHA_RS21065, AHA_RS21070, AHA_RS21075, AHA_RS21080, AHA_RS21085, AHA_RS21090, AHA_RS21095, pseF, pseG, nueB, AHA_RS21115, AHA_RS21120, AHA_RS21125, AHA_RS21130, AHA_RS21135, AHA_RS21140, AHA_RS21145
Mixed, incl. Nucleotide-diphospho-sugar transferases, and ANL, N-terminal domain: pseB, flmB, AHA_RS21060, AHA_RS21065, AHA_RS21070, AHA_RS21075, AHA_RS21080, AHA_RS21085, AHA_RS21090, AHA_RS21095, pseF, pseG, nueB, AHA_RS21115, AHA_RS21120
Mixed, incl. Bioluminescence, and Acetyltransferase (GNAT) domain: AHA_RS21070, AHA_RS21075, AHA_RS21080, AHA_RS21090, AHA_RS21095
S1 domain, and RNA helicase, DEAD-box type, Q motif: rhlB, rne, rhlE, pnp, AHA_RS17450
Mixed, incl. Acylneuraminate cytidylyltransferase, and Glycosyl transferase, family 28, C-terminal: pseF, pseG, nueB, AHA_RS21115, AHA_RS21120
Mixed, incl. Aminoglycoside N-acetyltransferase activity, and SGNH hydrolase superfamily: AHA_RS21125, AHA_RS21130, AHA_RS21135, AHA_RS21140, AHA_RS21145
Mixed, incl. NUDIX domain, and Modulation by symbiont of host intracellular transport: sfsA, exeA, exeB, mutY, AHA_RS19140, mltC
Mostly uncharacterized, incl. Type II secretion system (T2SS), protein F, and Tetratricopeptide repeat: AHA_RS07280, AHA_RS07285, AHA_RS07290, AHA_RS07295, cpaB, flpC, flpD, AHA_RS07315, AHA_RS07320, flpG, flpH, flpI, flpJ, flpK, flpL, AHA_2088, AHA_RS15160
Mixed, incl. Type II secretion system (T2SS), protein F, and Tetratricopeptide repeat: AHA_RS07290, cpaB, flpC, flpD, AHA_RS07315, AHA_RS07320, flpG, flpH, flpI, flpJ, flpK, flpL
Mixed, incl. Type II secretion system (T2SS), protein F, and Cellulose biosynthesis protein BcsQ: cpaB, flpC, AHA_RS07315, AHA_RS07320, flpG, flpH
Mixed, incl. Protein binding, and Adhesion domain superfamily: zapB, AHA_RS02600, AHA_RS02605, AHA_RS02610, AHA_RS02615, AHA_RS02620, AHA_RS02625, AHA_RS02705, AHA_RS03660, viaA, mdtH, AHA_RS04495, AHA_RS05285, AHA_RS05900, AHA_RS06420, AHA_RS06575, AHA_RS07880, zapA, AHA_RS08885, AHA_RS09080, lapA, lapB, AHA_RS09165, AHA_RS09550, AHA_RS09645, AHA_RS10095, AHA_RS10715, AHA_2129, AHA_RS10790, zapC, MukB, mukE, mukF, AHA_RS12525, ycfP, tus, AHA_RS15145, AHA_RS15585, AHA_RS15630, AHA_RS16665, AHA_RS16670, AHA_RS17010, AHA_RS17015, crl, frsA, tmaR, AHA_RS21305
Mixed, incl. Nucleoid, and Septation: zapB, AHA_RS02705, AHA_RS04495, AHA_RS05900, AHA_RS06420, AHA_RS06575, AHA_RS07880, zapA, AHA_RS08885, AHA_RS09080, lapA, lapB, AHA_RS09165, AHA_RS09550, AHA_RS09645, AHA_RS10095, AHA_RS10715, AHA_2129, AHA_RS10790, zapC, MukB, mukE, mukF, AHA_RS12525, ycfP, tus, AHA_RS15145, AHA_RS15585, AHA_RS15630, crl, frsA, tmaR, AHA_RS21305
Mixed, incl. Septation, and Histone-like protein H-NS: zapB, AHA_RS05900, AHA_RS06420, AHA_RS07880, zapA, AHA_RS08885, lapA, lapB, AHA_RS09165, AHA_RS10095, AHA_RS10715, zapC, ycfP, AHA_RS15145, crl, frsA, tmaR, AHA_RS21305
Mostly uncharacterized, incl. Protein of unknown function DUF1107, and Uncharacterised protein family (UPF0227): AHA_RS05900, AHA_RS06420, AHA_RS07880, AHA_RS08885, AHA_RS10095, AHA_RS10715, zapC, ycfP, crl, frsA, tmaR, AHA_RS21305
Mixed, incl. Protein of unknown function DUF1107, and Uncharacterised protein family (UPF0227): AHA_RS05900, AHA_RS06420, AHA_RS10095, zapC, ycfP, crl, frsA
RNA helicase, DEAD-box type, Q motif, and Ferrous iron transport protein B: dbpA, rsmF, ylqF, rrmJ, srmB
Mixed, incl. LapB, rubredoxin metal binding domain, and Domain in histone-like proteins of HNS family: zapB, zapA, lapA, lapB, AHA_RS15145
Mixed, incl. Chromosome condensation, and dsDNA mimic, putative: AHA_RS02705, AHA_RS04495, AHA_RS06575, AHA_RS09550, AHA_RS09645, AHA_2129, AHA_RS10790, MukB, mukE, mukF, AHA_RS12525, tus, AHA_RS15585, AHA_RS15630
Mixed, incl. Protein of unknown function DUF1439, and Para-hydroxybenzoic acid efflux pump subunit AaeB/fusaric acid resistance protein: AHA_RS04495, AHA_RS06575, AHA_RS09645, AHA_RS12525, tus, AHA_RS15585, AHA_RS15630
dsDNA mimic, putative, and Chromosome condensation: AHA_RS09550, AHA_2129, AHA_RS10790, MukB, mukE, mukF
Mixed, incl. Adhesion domain superfamily, and Oligosaccharide transport: AHA_RS02600, AHA_RS02605, AHA_RS02610, AHA_RS02615, AHA_RS02620, AHA_RS02625, mdtH, AHA_RS05285, AHA_RS16665, AHA_RS16670
Adhesion domain superfamily, and Pili assembly chaperone, N-terminal: AHA_RS02600, AHA_RS02610, AHA_RS02615, AHA_RS02620, AHA_RS02625
Mostly uncharacterized, incl. Negative regulation of cellular metabolic process, and Single-stranded RNA binding: AHA_RS00475, yihI, AHA_RS01340, AHA_RS01395, AHA_RS01820, fabR, AHA_RS01830, metJ, mutH, yfbV, AHA_RS05025, slyX, syd, fldA, ybfE, AHA_RS07725, AHA_RS07730, seqA, AHA_RS08375, AHA_RS08380, yejK, nlpI, AHA_RS10085, sixA, prc, proQ, smrB, fadR, dedD, AHA_RS16125, rraB, AHA_RS17595, AHA_RS18810, AHA_RS20775
Mostly uncharacterized, incl. Ribbon-helix-helix, and Single-stranded RNA binding: yihI, AHA_RS01340, AHA_RS01395, metJ, mutH, yfbV, AHA_RS05025, slyX, syd, fldA, ybfE, AHA_RS07725, AHA_RS07730, seqA, AHA_RS08375, AHA_RS08380, yejK, nlpI, prc, proQ, smrB, fadR, dedD, AHA_RS16125, rraB, AHA_RS17595, AHA_RS18810, AHA_RS20775
Mostly uncharacterized, incl. Ribbon-helix-helix, and Single-stranded RNA binding: yihI, AHA_RS01340, AHA_RS01395, metJ, mutH, yfbV, AHA_RS05025, syd, seqA, AHA_RS08375, AHA_RS08380, yejK, nlpI, prc, proQ, smrB, fadR, dedD, AHA_RS16125, rraB, AHA_RS18810, AHA_RS20775
Mixed, incl. Ribbon-helix-helix, and Single-stranded RNA binding: yihI, AHA_RS01340, metJ, mutH, yfbV, syd, seqA, AHA_RS08375, AHA_RS08380, yejK, nlpI, prc, proQ, fadR, rraB, AHA_RS18810
Mixed, incl. Ribbon-helix-helix, and Regulation of nuclease activity: yihI, AHA_RS01340, metJ, mutH, yfbV, seqA, AHA_RS08375, AHA_RS08380, yejK, fadR, rraB
Ribbon-helix-helix, and Regulation of nuclease activity: metJ, mutH, yfbV, seqA, rraB
DNA topoisomerase, type IIA-like domain superfamily: gyrB, AHA_RS01440, gyrA, parC, parE
Mixed, incl. Membrane organization, and Outer membrane protein, bacterial: btuB, AHA_RS00660, AHA_RS02340, AHA_RS02345, lgt, mviN, lspA, fkpB, AHA_RS04310, bamC, lptD, rsbV, AHA_RS05630, bamA, AHA_RS05965, AHA_RS06440, ompA, AHA_RS06450, vacJ, bamE, AHA_RS07605, bamB, lolA, tyrR, AHA_RS09525, AHA_RS09535, mfd, AHA_RS10120, lolC, lolD, lolE, AHA_RS11435, mltA, AHA_RS12770, rcsF, lolB, rlpB, lptG, lptF, AHA_RS19490, lptB, lptA, lptC, mlaF, mlaE, mlaD, ttg2D, AHA_RS19875, ibaG, bamD
Mixed, incl. Membrane organization, and Outer membrane protein, bacterial: btuB, AHA_RS00660, AHA_RS02340, AHA_RS02345, lgt, mviN, lspA, fkpB, AHA_RS04310, bamC, lptD, AHA_RS05630, bamA, AHA_RS05965, AHA_RS06440, ompA, AHA_RS06450, vacJ, bamE, AHA_RS07605, bamB, lolA, tyrR, AHA_RS09525, AHA_RS09535, mfd, AHA_RS10120, lolC, lolD, lolE, mltA, rcsF, lolB, rlpB, lptG, lptF, AHA_RS19490, lptB, lptA, lptC, bamD
Mixed, incl. Membrane organization, and Outer membrane protein, bacterial: btuB, AHA_RS00660, AHA_RS02340, AHA_RS02345, AHA_RS04310, bamC, lptD, bamA, AHA_RS05965, AHA_RS06440, ompA, AHA_RS06450, vacJ, bamE, bamB, lolA, tyrR, AHA_RS09525, AHA_RS09535, rcsF, lolB, rlpB, lptG, lptF, AHA_RS19490, lptB, lptA, lptC, bamD
Membrane assembly, and Permease LptG/LptF-related: bamC, lptD, bamA, bamE, bamB, rcsF, rlpB, lptG, lptF, AHA_RS19490, lptB, lptA, lptC, bamD
Lipopolysaccharide transport, and Permease LptG/LptF-related: lptD, rlpB, lptG, lptF, lptB, lptA, lptC
Protein insertion into membrane: bamC, bamA, bamE, bamB, bamD
Outer membrane protein OmpA-like, transmembrane domain, and Porin, Gram-negative type: btuB, AHA_RS00660, AHA_RS04310, AHA_RS05965, AHA_RS06440, ompA, AHA_RS06450, vacJ
Outer membrane protein OmpA-like, transmembrane domain: AHA_RS05965, AHA_RS06440, ompA, AHA_RS06450
Lipoprotein-releasing system transmembrane protein LolC/E, and UvrB, interaction domain: mfd, AHA_RS10120, lolC, lolD, lolE
Mixed, incl. GTP binding domain, and Pseudouridine synthase, RluC/RluD: engB, rlmB, rluA, obg, trmU, mnmC, rluC, prmB, AHA_RS13515, AHA_RS15925, AHA_RS15930, prmC, prfA, pth, ychF, rsfS, rlmH, prmA, yjgA, rluD, gidB, gidA, trmE
